One subsystem of 2795733.3 (emmamglass/ProbioticsAndWomensHealth), a genome-scale metabolic model of Qaidamihabitans albus: 6 reactions and 3 genes.
The model file names no subsystems; reactions are grouped by the subsystem or pathway that their identifiers have in BiGG, VMH, KEGG or MetaCyc, so a group may be only a fragment of its pathway.
Identifiers like actn:L083_5566 are KEGG genes, often of other species, which seem to stand in for this genome's matching genes.

1. 2-(2'-methylthio)ethylmalate hydroxymutase, EC 5.4.4.-
   2-(2'-Methylthio)ethylmalate <-> 3-(2'-Methylthio)ethylmalate  (cytosol)
   Genes: actn:L083_5566 or sacc:EYD13_04935 or acry:AC20117_22645

2. 2-(3'-methylthio)heptylmalate hydroxymutase, EC 5.4.4.-
   2-(7'-Methylthio)heptylmalate <-> 3-(7'-Methylthio)heptylmalate  (cytosol)
   Genes: actn:L083_5566 or sacc:EYD13_04935 or acry:AC20117_22645

3. 2-(3'-methylthio)butylmalate hydroxymutase, EC 5.4.4.-
   2-(4'-Methylthio)butylmalate <-> 3-(4'-Methylthio)butylmalate  (cytosol)
   Genes: actn:L083_5566 or sacc:EYD13_04935 or acry:AC20117_22645

4. 2-(3'-methylthio)pentylmalate hydroxymutase, EC 5.4.4.-
   2-(5'-Methylthio)pentylmalate <-> 3-(5'-Methylthio)pentylmalate  (cytosol)
   Genes: actn:L083_5566 or sacc:EYD13_04935 or acry:AC20117_22645

5. 2-(3'-methylthio)hexylmalate hydroxymutase, EC 5.4.4.-
   2-(6'-Methylthio)hexylmalate <-> 3-(6'-Methylthio)hexylmalate  (cytosol)
   Genes: actn:L083_5566 or sacc:EYD13_04935 or acry:AC20117_22645

6. 2-(3'-methylthio)propylmalate hydroxymutase, EC 5.4.4.-
   2-(3'-Methylthio)propylmalate <-> 3-(3'-Methylthio)propylmalate  (cytosol)
   Genes: actn:L083_5566 or sacc:EYD13_04935 or acry:AC20117_22645

Subsystem: Glucosinolate biosynthesis